A KEGG organism pathway
Organism: Phreatobacter stygius (Prokaryotes > Bacteria > Alphaproteobacteria > Phreatobacter)
The steps and any description are KEGG's general ones. This genome's genes are matched to them by orthology.

Reaction sequence 1:
(1) D-Glucose 1-phosphate => dTDP-glucose. dTTP + D-Glucose 1-phosphate <=> Diphosphate + dTDP-glucose (R02328, EC 2.7.7.24). Catalysed by glucose-1-phosphate thymidylyltransferase: rfbA (E8M01_19725).
(2) dTDP-glucose => dTDP-4-oxo-6-deoxy-D-glucose. dTDP-glucose <=> dTDP-4-oxo-6-deoxy-D-glucose + H2O (R06513, EC 4.2.1.46). Catalysed by dTDP-glucose 4,6-dehydratase: E8M01_02365, rfbB (E8M01_19715).
(3) dTDP-4-oxo-6-deoxy-D-glucose <=> dTDP-4-dehydro-beta-L-rhamnose (R06514, EC 5.1.3.13). Catalysed by dTDP-4-dehydrorhamnose 3,5-epimerase: E8M01_02440, rfbC (E8M01_19710).
(4) dTDP-4-dehydro-beta-L-rhamnose => dTDP-L-rhamnose. dTDP-L-rhamnose + NADP+ <=> dTDP-4-dehydro-beta-L-rhamnose + NADPH + H+ (R02777, EC 1.1.1.133). Catalysed by dTDP-4-dehydrorhamnose reductase: E8M01_02300, rfbD (E8M01_19720).

Reaction sequence 2 (genes listed for only part of it):
(1) D-Ribulose 5-phosphate <=> D-Arabinose 5-phosphate. D-Arabinose 5-phosphate <=> D-Ribulose 5-phosphate (R01530, EC 5.3.1.13). Catalysed by arabinose-5-phosphate isomerase: E8M01_08405.
(2) D-Arabinose 5-phosphate => 3-Deoxy-D-manno-octulosonate 8-phosphate. 3-Deoxy-D-manno-octulosonate 8-phosphate + Orthophosphate <=> Phosphoenolpyruvate + D-Arabinose 5-phosphate + H2O (R03254, EC 2.5.1.55). Catalysed by 2-dehydro-3-deoxyphosphooctonate aldolase (KDO 8-P synthase): E8M01_32855.
(3) 3-Deoxy-D-manno-octulosonate 8-phosphate => 3-Deoxy-D-manno-octulosonate. Reaction R03350. No gene is listed for this step.
(4) 3-Deoxy-D-manno-octulosonate => CMP-3-deoxy-D-manno-octulosonate. CTP + 3-Deoxy-D-manno-octulosonate <=> Diphosphate + CMP-3-deoxy-D-manno-octulosonate (R03351, EC 2.7.7.38). Catalysed by 3-deoxy-manno-octulosonate cytidylyltransferase (CMP-KDO synthetase): E8M01_14885.

Reaction sequence 3 (genes listed for only part of it):
(1) Sedoheptulose 7-phosphate <=> D-glycero-alpha-D-manno-Heptose 7-phosphate (R09769, EC 5.3.1.28). Catalysed by D-sedoheptulose 7-phosphate isomerase: E8M01_02360.
(2) D-glycero-alpha-D-manno-Heptose 7-phosphate => D-glycero-alpha-D-manno-Heptose 1,7-bisphosphate. Reaction R09770. No gene is listed for this step.
(3) D-glycero-alpha-D-manno-Heptose 1,7-bisphosphate => D-glycero-alpha-D-manno-Heptose 1-phosphate. D-glycero-alpha-D-manno-Heptose 1,7-bisphosphate + H2O <=> D-glycero-alpha-D-manno-Heptose 1-phosphate + Orthophosphate (R09771, EC 3.1.3.83). Catalysed by D-glycero-D-manno-heptose 1,7-bisphosphate phosphatase: E8M01_02400.
(4) D-glycero-alpha-D-manno-Heptose 1-phosphate => GDP-D-glycero-alpha-D-manno-heptose. Reaction R09772. No gene is listed for this step.

Reaction sequence 4 (genes listed for only part of it):
(1) UDP-N-acetyl-alpha-D-glucosamine => UDP-N-acetyl-2-amino-2-deoxy-D-glucuronate. UDP-N-acetyl-alpha-D-glucosamine + 2 NAD+ + H2O <=> UDP-N-acetyl-2-amino-2-deoxy-D-glucuronate + 2 NADH + 2 H+ (R00421, EC 1.1.1.136). Catalysed by UDP-N-acetyl-D-glucosamine/UDP-N-acetyl-D-galactosamine dehydrogenase: E8M01_03960.
(2) UDP-N-acetyl-2-amino-2-deoxy-D-glucuronate <=> UDP-N-acetyl-D-galactosaminuronic acid. Reaction R08706. No gene is listed for this step.
(3) From the substrate of step 1: UDP-N-acetyl-alpha-D-glucosamine => UDP-N-acetyl-D-galactosamine. Reaction R00418. No gene is listed for this step.
(4) UDP-N-acetyl-D-galactosamine => UDP-N-acetyl-D-galactosaminuronic acid. UDP-N-acetyl-D-galactosamine + 2 NAD+ + H2O <=> UDP-N-acetyl-D-galactosaminuronic acid + 2 NADH + 2 H+ (R06894, EC 1.1.1.-). Catalysed by UDP-N-acetyl-D-glucosamine/UDP-N-acetyl-D-galactosamine dehydrogenase: E8M01_03960.

Further reactions:
UDP-glucose => UDP-glucuronate. UDP-glucose + H2O + 2 NAD+ <=> UDP-glucuronate + 2 NADH + 2 H+ (R00286, EC 1.1.1.22). Catalysed by UDPglucose 6-dehydrogenase: E8M01_02120, E8M01_31730.
Sedoheptulose 7-phosphate <=> D-glycero-beta-D-manno-Heptose 7-phosphate (R05645, EC 5.3.1.28). Catalysed by D-sedoheptulose 7-phosphate isomerase: E8M01_02360.
D-glycero-beta-D-manno-Heptose 1,7-bisphosphate => D-glycero-beta-D-manno-Heptose 1-phosphate. D-glycero-beta-D-manno-Heptose 1,7-bisphosphate + H2O <=> D-glycero-beta-D-manno-Heptose 1-phosphate + Orthophosphate (R05647, EC 3.1.3.82). Catalysed by D-glycero-D-manno-heptose 1,7-bisphosphate phosphatase: E8M01_02400.
UDP-2-acetamido-2-deoxy-alpha-D-ribo-hex-3-uluronate => UDP-2-acetamido-3-amino-2,3-dideoxy-alpha-D-glucuronate. UDP-2-acetamido-2-deoxy-alpha-D-ribo-hex-3-uluronate + L-Glutamate <=> UDP-2-acetamido-3-amino-2,3-dideoxy-alpha-D-glucuronate + 2-Oxoglutarate (R10141, EC 2.6.1.98). Catalysed by UDP-2-acetamido-2-deoxy-ribo-hexuluronate aminotransferase: E8M01_02425.
GDP-4-dehydro-6-deoxy-D-mannose => GDP-4-amino-4,6-dideoxy-alpha-D-mannose. GDP-4-amino-4,6-dideoxy-alpha-D-mannose + 2-Oxoglutarate <=> GDP-4-dehydro-6-deoxy-D-mannose + L-Glutamate (R10460, EC 2.6.1.102). Catalysed by perosamine synthetase: E8M01_13270.
D-Mannose 1-phosphate <=> GDP-mannose. GTP + D-Mannose 1-phosphate <=> Diphosphate + GDP-mannose (R00885, EC 2.7.7.13). Catalysed by mannose-1-phosphate guanylyltransferase: E8M01_02350; mannose-1-phosphate guanylyltransferase / mannose-6-phosphate isomerase: E8M01_02465.
D-Glucose 1-phosphate <=> UDP-glucose. UTP + D-Glucose 1-phosphate <=> Diphosphate + UDP-glucose (R00289, EC 2.7.7.9). Catalysed by UTP--glucose-1-phosphate uridylyltransferase: E8M01_08425.
N-Acetyl-alpha-D-glucosamine 1-phosphate => UDP-N-acetyl-alpha-D-glucosamine. UTP + N-Acetyl-alpha-D-glucosamine 1-phosphate <=> Diphosphate + UDP-N-acetyl-alpha-D-glucosamine (R00416, EC 2.7.7.23). Catalysed by bifunctional UDP-N-acetylglucosamine pyrophosphorylase / glucosamine-1-phosphate N-acetyltransferase: glmU (E8M01_32850).

This pathway is O-Antigen nucleotide sugar biosynthesis - Phreatobacter stygius.
KEGG pathway pstg00541
Class: Metabolism > Glycan biosynthesis and metabolism

Modules complete in this genome:
dTDP-L-Rha biosynthesis, Glc-1P => dTDP-L-Rha (M00793)
